One subsystem of 293424.7 (emmamglass/bacterialvaginosis_interactions), a genome-scale metabolic model of uncultured Gardnerella sp.: 49 reactions and 47 genes.
The model file names no subsystems; reactions are grouped by the subsystem or pathway that their identifiers have in BiGG, VMH, KEGG or MetaCyc, so a group may be only a fragment of its pathway.
The model names genes by KEGG entries, such as slac:SKTS_30090. These are probably homologs, not this organism's own genes.

reaction | equation | compartment | EC | gene rule | PMID
3.6.4.9-RXN | H2O + ATP -> ADP + Phosphate + H+ | cytosol | 3.6.1.15, 3.6.1.3, 3.6.1.5 | slac:SKTS_30090 or ckn:Calkro_0350 or cki:Calkr_2296 or saf:SULAZ_1426 or son:SO_1689 | -
P1,P4-Bis(5'-nucleosyl)-tetraphosphate nucleotidohydrolase | XppppX + H2O -> XMP + XTP + H+ | cytosol | 3.6.1.17 | tth:TT_C1859 or pas:Pars_2202 | -
Gmp Synthetase | ATP + NH3 + XMP -> PPi + AMP + 3 H+ + GMP | cytosol | 6.3.4.1, 6.3.5.2 | gvh:HMPREF9231_0973 | -
5'-AMP nucleotidase | H2O + GMP <-> Guanosine + Phosphate | cytosol | 3.1.3.5 | bih:BIP78_1623 | -
GMP synthase | H2O + ATP + L-Glutamine + XMP -> PPi + AMP + L-Glutamate + 3 H+ + GMP | cytosol | 6.3.5.2 | gvh:HMPREF9231_0973 | -
IMP dehydrogenase | IMP + H2O + NAD <-> NADH + H+ + XMP | cytosol | 1.1.1.205 | bed:BTURN675_524 or gvh:HMPREF9231_0768 or gvg:HMPREF0421_20943 | -
Xanthosine 5'-Phosphate Phosphohydrolase | H2O + XMP -> Xanthosine + Phosphate | cytosol | 3.1.3.5 | bih:BIP78_1623 | -
Bis(5'-Nucleosyl)-Tetraphosphatase (Asymmetrical) | GppppG + H2O -> GMP + GTP + H+ | cytosol | 3.6.1.17 | tth:TT_C1859 or pas:Pars_2202 | -
Glutamine Ribosylpyrophosphate 5-Phosphate Amidotransferase | L-Glutamine + PRPP + H2O -> L-Glutamate + 5-Phosphoribosylamine + PPi + H+ | cytosol | 2.4.2.14 | gva:HMPREF0424_1032 | -
Phosphoribosylglycinamide Synthetase | ATP + Glycine + 5-Phosphoribosylamine -> ADP + Phosphate + H+ + GAR | cytosol | 6.3.4.13 | gva:HMPREF0424_1034 | -
Phosphoribosylglycinamide Formyltransferase | 10-Formyltetrahydrofolate + GAR <-> H+ + Tetrahydrofolate + N-Formyl-GAR | cytosol | 2.1.2.2 | gva:HMPREF0424_1029 | -
10-Formyltetrahydrofolate:5'-phosphoribosyl-5-amino-4- | 10-Formyltetrahydrofolate + AICAR <-> FAICAR + Tetrahydrofolate | cytosol | 2.1.2.3 | gvg:HMPREF0421_20852 or gvh:HMPREF9231_0718 | -
IMP 1,2-hydrolase (decyclizing) | FAICAR -> H2O + IMP | cytosol | 2.1.2.3, 3.5.4.10 | gvg:HMPREF0421_20852 or gvh:HMPREF9231_0718 | -
ADENYLOSUCCINATE-SYNTHASE-RXN | L-Aspartate + GTP + IMP -> Adenylosuccinate + Phosphate + GDP + 2 H+ | cytosol | 6.3.4.4 | gva:HMPREF0424_0115 | -
6-N-(1,2-dicarboxyethyl)AMP AMP-lyase | Adenylosuccinate <-> AMP + Fumarate | cytosol | 4.3.2.2 | gva:HMPREF0424_0707 | -
6-N-(1,2-Dicarboxyethyl)Amp Amp-Lyase | SAICAR <-> Fumarate + AICAR | cytosol | 4.3.2.2 | gva:HMPREF0424_0707 | -
5'-AMP nucleotidase | H2O + IMP <-> Inosine + Phosphate | cytosol | 3.1.3.5, 3.1.3.99 | bih:BIP78_1623 | -
Phosphoribosylformylglycinamidine Synthase | N-Formyl-GAR + H2O + ATP + L-Glutamine -> 5'-Phosphoribosylformylglycinamidine + ADP + Phosphate + L-Glutamate + H+ | cytosol | 6.3.5.3 | gva:HMPREF0424_1031 or gvh:HMPREF9231_0694 | -
Phosphoribosylformylglycinamidine Cyclo-Ligase | ATP + 5'-Phosphoribosylformylglycinamidine <-> ADP + Phosphate + H+ + AIR | cytosol | 6.3.3.1 | gvh:HMPREF9231_0692 | -
5-Amino-1-(5-Phospho-D-Ribosyl)Imidazole:Carbon-Dioxide Ligase (Adp-Forming) | H2CO3 + AIR + ATP -> 5-phosphoribosyl-5-carboxyaminoimidazole + ADP + Phosphate + 2 H+ | cytosol | 6.3.4.18 | gva:HMPREF0424_1039 | -
2'-Deoxyguanosine 5'-diphosphate:oxidized-thioredoxin | GDP + trdrd <-> dGDP + H2O + trdox | cytosol | 1.17.4.1 | naa:Nps_03390 | -
dATP:pyruvate O2-phosphotransferase | Phosphoenolpyruvate + H+ + dGDP <-> dGTP + Pyruvate | cytosol | 2.7.1.40 | gva:HMPREF0424_0607 | -
GTP:pyruvate 2-O-phosphotransferase | Phosphoenolpyruvate + GDP + H+ <-> Pyruvate + GTP | cytosol | 2.7.1.40 | gva:HMPREF0424_0607 | -
dATP:pyruvate 2-O-phosphotransferase | Phosphoenolpyruvate + H+ + dADP <-> dATP + Pyruvate | cytosol | 2.7.1.40 | gva:HMPREF0424_0607 | -
dGTP triphosphohydrolase | H2O + dGTP <-> Deoxyguanosine + Triphosphate + H+ | cytosol | 3.1.5.1 | gva:HMPREF0424_1051 | -
2'-Deoxyadenosine 5'-diphosphate:oxidized-thioredoxin | ADP + trdrd <-> dADP + H2O + trdox | cytosol | 1.17.4.1 | naa:Nps_03390 | -
Diphosphate 5-Phospho-Alpha-D-Ribosyltransferase | Guanine + PRPP -> PPi + H+ + GMP | cytosol | 2.4.2.22, 2.4.2.7, 2.4.2.8 | syf:Synpcc7942_2454 or gva:HMPREF0424_1133 or gvg:HMPREF0421_20854 or gva:HMPREF0424_0364 | -
1-(5'-Phosphoribosyl)-5-Amino-4-Imidazolecarboxamide:Pyrophosphate Phosphoribosyltransferase | 5-Amino-4-imidazolecarboxyamide + PRPP -> AICAR + PPi + H+ | cytosol | 2.4.2.7 | syf:Synpcc7942_2454 or gvg:HMPREF0421_20854 | -
Adenylate Cyclase, Nucleus | ATP -> cAMP + PPi + H+ | cytosol | 4.6.1.1 | ter:Tery_3412 or same:SAMCFNEI73_pA0217 or arp:NIES39_A07050 or aba:Acid345_2395 or csg:Cylst_0891 | -
Guanylate Cyclase, Nucleus | GTP -> cGMP + PPi + H+ | cytosol | 4.6.1.1, 4.6.1.2 | ter:Tery_3412 or same:SAMCFNEI73_pA0217 or arp:NIES39_A07050 or aba:Acid345_2395 or csg:Cylst_0891 | -
Adp-Ribose Pyrophosphatase | ADPribose + H2O -> AMP + 2 H+ + ribose-5-phosphate | cytosol | 3.6.1.-, 3.6.1.13, 3.6.1.21 | abf:AMK58_07700 | -
Guanine Deaminase | H2O + H+ + Guanine -> XAN + NH3 | cytosol | 3.5.4.3 | rru:Rru_A0650 | -
Xmp:Pyrophosphate Phosphoribosyltransferase | PRPP + XAN -> PPi + H+ + XMP | cytosol | 2.4.2.22, 2.4.2.8 | gva:HMPREF0424_1133 or gva:HMPREF0424_0364 | -
Hypoxanthine Phosphoribosyltransferase | HYXN + PRPP -> PPi + H+ + IMP | cytosol | 2.4.2.8 | gva:HMPREF0424_1133 | -
Adenylylsulfate Kinase | APS + ATP <-> 3-phosphoadenylylsulfate + ADP + H+ | cytosol | 2.7.1.25 | cgd:CR3_0514 or bsym:CIT39_26695 or gak:X907_0578 | -
5-carboxyamino-1-(5-phospho-D-ribosyl)imidazole carboxymutase | 5'-Phosphoribosyl-4-carboxy-5-aminoimidazole -> H+ + 5-phosphoribosyl-5-carboxyaminoimidazole | cytosol | 5.4.99.18 | gva:HMPREF0424_1038 | -
Sulfate Adenylyltransferase | PPi + APS -> ATP + Sulfate | cytosol | 2.7.7.4 | bsym:CIT39_26695 or gak:X907_0578 | -
5'-Nucleotidase | H2O + AMP -> Adenosine + Phosphate | cytosol | 3.1.3.5 | bih:BIP78_1623 | -
2'-Deoxyguanosine 5'-monophosphate phosphohydrolase | dGMP + H2O -> Phosphate + Deoxyguanosine | cytosol | 3.1.3.5 | bih:BIP78_1623 | -
2'-Deoxyadenosine 5'-monophosphate phosphohydrolase | dAMP + H2O -> Deoxyadenosine + Phosphate | cytosol | 3.1.3.5 | bih:BIP78_1623 | -
Gtp Diphosphokinase | ATP + GTP <-> AMP + 2 H+ + Guanosine 5'-triphosphate,3'-diphosphate | cytosol | 2.7.6.5 | gva:HMPREF0424_1091 or gvh:HMPREF9231_0928 | -
Guanosine-5'-Triphosphate,3'-Diphosphate Pyrophosphatase | Guanosine 5'-triphosphate,3'-diphosphate + H2O -> Guanosine 3',5'-bis(diphosphate) + Phosphate + H+ | cytosol | 3.6.1.11, 3.6.1.40 | gvg:HMPREF0421_20721 | -
Guanosine-3',5'-bis(diphosphate) 3'-pyrophosphohydrolase | H2O + Guanosine 3',5'-bis(diphosphate) -> PPi + GDP | cytosol | 3.1.7.2 | gvh:HMPREF9231_0928 | -
APS:ATP adenylyltransferase | ATP + APS -> Sulfate + H+ + AppppA | cytosol | 2.7.7.53 | cef:CE0265 | -
P1,P4-Bis(5'-Adenosyl)-Tetraphosphate Adenylohydrolase | AppppA + H2O <-> ATP + AMP + H+ | cytosol | 3.6.1.17, 3.6.1.61 | tth:TT_C1859 or pas:Pars_2202 | -
ADP:ATP adenylyltransferase | ATP + ADP -> Phosphate + H+ + AppppA | cytosol | 2.7.7.53 | cef:CE0265 | -
Amp Phosphoribohydrolase | H2O + AMP <-> alpha-D-Ribose 5-phosphate + Adenine | cytosol | 3.2.2.4 | salk:FBQ74_13020 | -
ADENPRIBOSYLTRAN-RXN | Adenine + PRPP -> PPi + AMP + H+ | cytosol | 2.4.2.7, 2.4.2.8 | syf:Synpcc7942_2454 or gva:HMPREF0424_1133 or gvg:HMPREF0421_20854 | -
Phosphoribosylaminoimidazole-Succinocarboxamide Synthetase | ATP + L-Aspartate + 5'-Phosphoribosyl-4-carboxy-5-aminoimidazole -> ADP + Phosphate + 2 H+ + SAICAR | cytosol | 6.3.2.6 | gvg:HMPREF0421_20873 | -

Subsystem: Purine metabolism